# Protein homeostasis > protein quality control > ER Quality Control (ERQC) machinery > BiP chaperone system > co-chaperone (ERdj7)

Organism: Oryza alta
Source: MapMan bin assignment (PLAZA 5.0)

Genes assigned to this bin (2):
- GWHGAZTO002833
- GWHGAZTO055203

Identifier: 19.1.1.2.4
Parent bin: Protein homeostasis > protein quality control > ER Quality Control (ERQC) machinery > BiP chaperone system
